# Zdhhc21
Organism: Mus musculus (translated from human by orthology)
Evidence: text mining, prediction, high-throughput screens or automatic expansion of pathway diagrams; not curated as such by hand
Identifier: Q9D270
Protein name: Palmitoyltransferase ZDHHC21

Text-mined or predicted regulation:
1. Transcription factors without a cited paper, each regulates transcription of Zdhhc21: Cebpa, Ctcf, E2f1, E2f4, Ets1, Fos, Foxa1, Gata2, Gata3, Hnf4a, Prdm14, Sox2, Stat1, Tfap2c [PAZAR, DoRothEA confidence D]